L-tryptophan biosynthesis in Methylobacterium symbioticum

Class: Amino-acid biosynthesis. Proteins placed by automatic annotation (unreviewed entries).

Sub-pathway: L-tryptophan from chorismate
Step 1 of 5: anthranilate synthase (EC 4.1.3.27). Genes: trpE (MET9862_03913, A0A509EGL3)
  chorismate + L-glutamine = anthranilate + pyruvate + L-glutamate + H(+) [RHEA:21732]
Step 2 of 5: anthranilate phosphoribosyltransferase (EC 2.4.2.18). Genes: trpD (MET9862_03916, A0A509EGL7)
  N-(5-phospho-beta-D-ribosyl)anthranilate + diphosphate = 5-phospho-alpha-D-ribose 1-diphosphate + anthranilate [RHEA:11768]
Step 3 of 5: phosphoribosylanthranilate isomerase (EC 5.3.1.24). Genes: trpF (MET9862_04823, A0A509ELA9)
  N-(5-phospho-beta-D-ribosyl)anthranilate = 1-(2-carboxyphenylamino)-1-deoxy-D-ribulose 5-phosphate [RHEA:21540]
Step 4 of 5: indole-3-glycerol-phosphate synthase (EC 4.1.1.48). Genes: trpC (MET9862_03917, A0A509EGX3)
  1-(2-carboxyphenylamino)-1-deoxy-D-ribulose 5-phosphate + H(+) = (1S,2R)-1-C-(indol-3-yl)glycerol 3-phosphate + CO2 + H2O [RHEA:23476]
Step 5 of 5: tryptophan synthase (EC 4.2.1.20). Genes: trpB (MET9862_04824, A0A509EII2), trpA (MET9862_04591, A0A509EII3)
  (1S,2R)-1-C-(indol-3-yl)glycerol 3-phosphate + L-serine = D-glyceraldehyde 3-phosphate + L-tryptophan + H2O [RHEA:10532]
